Organism: Salix purpurea
Source: PlantRegMap
Method: promoter motif matches that lie in conserved elements or pass the FunTFBS conservation filter

Targets with a functional binding site (FunTFBS) (18):
SapurV1A.0855s0010, SapurV1A.1202s0140, SapurV1A.0941s0050, SapurV1A.0281s0190, SapurV1A.0406s0070, SapurV1A.0227s0180, SapurV1A.0093s0360, SapurV1A.0406s0060, SapurV1A.1683s0070, SapurV1A.2882s0020, SapurV1A.0194s0130, SapurV1A.1061s0060, SapurV1A.1948s0020, SapurV1A.0677s0100, SapurV1A.1078s0200, SapurV1A.0093s0350, SapurV1A.2297s0020, SapurV1A.0137s0170

Targets with a motif in a conserved element (70):
SapurV1A.0062s0330, SapurV1A.0229s0360, SapurV1A.0317s0280, SapurV1A.0197s0230, SapurV1A.3740s0030, SapurV1A.0035s0730, SapurV1A.2199s0010, SapurV1A.1635s0010, SapurV1A.0049s0060, SapurV1A.0172s0280, SapurV1A.2479s0010, SapurV1A.4249s0020, SapurV1A.1096s0070, SapurV1A.0215s0330, SapurV1A.3356s0010, SapurV1A.2632s0020, SapurV1A.0137s0180, SapurV1A.0501s0020, SapurV1A.1473s0020, SapurV1A.0364s0150, SapurV1A.0580s0190, SapurV1A.0014s0350, SapurV1A.0173s0070, SapurV1A.0535s0100, SapurV1A.0154s0180,
SapurV1A.0616s0110, SapurV1A.0078s0090, SapurV1A.0466s0100, SapurV1A.0186s0350, SapurV1A.1326s0050, SapurV1A.0019s0240, SapurV1A.0001s0980, SapurV1A.0134s0280, SapurV1A.0040s0240, SapurV1A.0885s0010, SapurV1A.2188s0040, SapurV1A.0078s0080, SapurV1A.0521s0150, SapurV1A.1082s0070, SapurV1A.1333s0030, SapurV1A.0843s0130, SapurV1A.0001s2280, SapurV1A.0574s0090, SapurV1A.0617s0110, SapurV1A.0532s0070, SapurV1A.0675s0010, SapurV1A.0068s0190, SapurV1A.1280s0040, SapurV1A.1344s0030, SapurV1A.1036s0090,
SapurV1A.0035s0810, SapurV1A.0045s0430, SapurV1A.2458s0020, SapurV1A.0046s0070, SapurV1A.0041s0560, SapurV1A.1036s0100, SapurV1A.0101s0200, SapurV1A.0225s0050, SapurV1A.0803s0030, SapurV1A.0521s0130, SapurV1A.0070s0510, SapurV1A.1433s0030, SapurV1A.1276s0010, SapurV1A.0629s0100, SapurV1A.0001s2290, SapurV1A.0417s0170, SapurV1A.0039s0410, SapurV1A.0779s0120, SapurV1A.1204s0040, SapurV1A.0399s0080

Regulon: SapurV1A.0616s0110 targets
